Shigellosis - Myotis daubentonii (Daubenton's bat)
KEGG pathway mdt05131
Organism: Myotis daubentonii (Daubenton's bat) (Eukaryotes > Animals > Mammals > Chiroptera)
Genes are placed on KEGG's reference pathway by orthology. The organism may not use every step.
Class: Human Diseases > Infectious disease: bacterial

Shigellosis, or bacillary dysentery, is an intestinal infection caused by Shigella, a genus of enterobacteria. Shigella are potential food-borne pathogens that are capable of colonizing the intestinal epithelium by exploiting epithelial-cell functions and circumventing the host innate immune response. During basolateral entry into the host-cell cytoplasm, Shigella deliver a subset of effectors into the host cells through the type III secretion system. The effectors induce membrane ruffling through the stimulation of the Rac1-WAVE-Arp2/3 pathway, enabling bacterial entry into the epithelial cells. During multiplication within the cells, Shigella secrete another subset of effectors. VirG induces actin polymerization at one pole of the bacteria, allowing the bacteria to spread intracellularly and to infect adjacent cells. OspF, OspG and IpaH(9.8) downregulate the production of proinflammatory cytokines such as IL-8, helping bacteria circumvent the innate immune response.

Interactions and regulation (reference wiring, genes placed by orthology):
* The complex of VCL + TLN1/TLN2 activates ACTG1/ACTB.
* The complex of ITGA5 + ITGB1 activates SRC and PTK2.
* The complex of ITGA5 + ITGB1 binds ACTN4/ACTN1, ILK and TLN1/TLN2.
* TLN1/TLN2 binds VCL.
* ILK activates ACTG1/ACTB.
* ACTN4/ACTN1 activates ACTG1/ACTB.
* PTK2 binds TLN1/TLN2.
* PTK2 activates HCLS1/CTTN, the complex of BCAR1 + CRK/CRKL and PXN by phosphorylation.
* PTK2 indirectly activates RHOA/132216059 [RHOA]/132240692 [RHOA].
* RHOA/132216059 [RHOA]/132240692 [RHOA] activates DIAPH1 and ROCK1/ROCK2.
* DIAPH1 indirectly activates ACTG1/ACTB.
* ROCK1/ROCK2 activates MYL2 group (MYL2, MYL5, MYL7, MYL9, MYL10, MYL11, 132239766 [MYL12], 132239767 [MYL12]) by phosphorylation.
* MYL2 group indirectly activates ACTG1/ACTB.
* PXN activates the complex of BCAR1 + CRK/CRKL.
* PXN indirectly activates CDC42/132231587 [CDC42].
* The complex of BCAR1 + CRK/CRKL activates ELMO1/ELMO2.
* HCLS1/CTTN activates CRK/CRKL and ACTR2 group (ACTR2, ACTR3, ACTR3B, ARPC5L, ARPC5, ARPC4, ARPC3, ARPC1B, ARPC1A, ARPC2, 132242522 [ARPC1A_B]).
* ACTR2 group activates ACTG1/ACTB.
* SRC binds TLN1/TLN2.
* SRC activates HCLS1/CTTN, the complex of BCAR1 + CRK/CRKL and PXN by phosphorylation.
* SRC indirectly activates RHOA/132216059 [RHOA]/132240692 [RHOA].
* The complex of DOCK1 + ELMO1/ELMO2 activates RAC1/132217017 [RAC1].
* RAC1/132217017 [RAC1] activates WASF1/WASF2.
* WASF1/WASF2 activates ACTR2 group.
* CDC42/132231587 [CDC42] binds WASL.
* WASL activates ACTR2 group.
* WASL binds VCL.
* VCL binds PFN4 group (PFN4, PFN1, PFN2, PFN3).
* 1-Phosphatidyl-1D-myo-inositol 5-phosphate activates EGFR.
* EGFR activates PIK3CB group (PIK3CB, PIK3CA, PIK3CD, PIK3R3, PIK3R1, PIK3R2).
* PIK3CB group activates Phosphatidylinositol-3,4,5-trisphosphate.
* Phosphatidylinositol-3,4,5-trisphosphate activates CYTH2 group (CYTH2, CYTH1, CYTH4, CYTH3) and AKT2 group (AKT2, AKT3, AKT1, 132234607 [AKT]).
* CYTH2 group activates ARF6.
* ARF6 activates ARF1.
* ARF1 activates WASF1/WASF2.
* AKT2 group activates MDM2 by phosphorylation.
* AKT2 group indirectly activates RPS6KB2/132228678 [RPS6KB]/132228679 [RPS6KB] by phosphorylation.
* AKT2 group inhibits FOXO1 group (FOXO1, FOXO3, FOXO4, FOXO6) and GSK3A/GSK3B by phosphorylation.
* MDM2 inhibits TP53.
* TP53 induces expression of BCL2L1 and BCL2.
* ATM activates TP53.
* PLCB2 group (PLCB2, PLCB4, PLCB1, PLCB3, PLCD1, PLCD3, PLCD4, PLCE1, PLCG1, PLCG2, PLCZ1) activates D-myo-Inositol 1,4,5-trisphosphate.
* D-myo-Inositol 1,4,5-trisphosphate activates ITPR1/ITPR2/ITPR3.
* ITPR1/ITPR2/ITPR3 activates Calcium cation.
* CAPN1/CAPN2 inhibits TP53 by phosphorylation.
* BNIP3 activates PPID.
* The complex of HK2 group (HK2, HK1, HKDC1, HK3) + VDAC1 indirectly inhibits BAX.
* BAX indirectly activates CYCS.
* IL1B activates IL1R1.
* IL1R1 indirectly activates TRAF6.
* TRAF6 activates the complex of TAB1/TAB2/TAB3 + MAP3K7.
* The complex of TAB1/TAB2/TAB3 + MAP3K7 activates CHUK/IKBKB by phosphorylation.
* Lipopolysaccharide activates CD14.
* CD14 activates TLR4.
* TLR4 indirectly activates TRAF6.
* TNF activates TNFRSF1A.
* TNFRSF1A activates the complex of TRAF2/TRAF5 + RIPK1 + TRADD.
* The complex of TRAF2/TRAF5 + RIPK1 + TRADD activates the complex of TAB1/TAB2/TAB3 + MAP3K7.
* TLR5 indirectly activates TRAF6.
* TNIP1 inhibits IKBKG.
* The complex of CHUK/IKBKB + IKBKG phosphorylates NFKBIA/NFKBIB.
* NFKBIA/NFKBIB dissociates from the complex of NFKB1 + RELA.
* The complex of NFKB1 + RELA induces expression of TNF, CXCL8 and TIFA.
* The complex of RBX1 group (RBX1, 132216300 [RBX1], 132217262 [RBX1], 132234256 [RBX1], 132240300 [RBX1], 132212999 [SKP1], 132213002 [SKP1], 132213764 [SKP1], 132213774 [SKP1]) + BTRC/FBXW11 + UBE2D3 activates NFKBIA/NFKBIB by ubiquitination.
* U2AF1/132213801 [U2AF1] induces expression of CXCL8, CCL5, CSF2 and IL1B.
* Diacylglycerol activates PRKCD/PRKCE/PRKCQ.
* PRKCD/PRKCE/PRKCQ indirectly activates TRAF2.
* TRAF2 activates RIPK1.
* RIPK1 activates the complex of TAB1/TAB2/TAB3 + MAP3K7.
* The complex of RBCK1 + RNF31 + SHARPIN activates RIPK1 by ubiquitination.
* Diacylglycerol indirectly activates the complex of BCL10 + MALT1.
* The complex of BCL10 + MALT1 activates TRAF6.
* D-glycero-beta-D-manno-Heptose 1,7-bisphosphate indirectly activates TIFA.
* TIFA activates TRAF6.
* The complex of NOD1 + ARHGEF2 activates RIPK2.
* RIPK2 activates CHUK/IKBKB by phosphorylation.
* RIPK2 indirectly activates MAPK8/MAPK10/MAPK9.
* RIPK2 indirectly induces expression of BCL2.
* BCL2 inhibits PPID.
* MAPK8/MAPK10/MAPK9 activates JUN by phosphorylation.
* CGAS activates STING1 via Cyclic GMP-AMP.
* ARF1 activates STING1.
* STING1 activates TBK1.
* TBK1 activates IRF3.
* IRF3 induces expression of IFNB1.
* MAPK1/MAPK3 activates RPS6KA5 by phosphorylation.
* RPS6KA5 activates 132220578 [H3] and CBX3 by phosphorylation.
* 132220578 [H3] induces expression of CXCL8.
* CBX3 induces expression of CXCL8.
* The complex of ATG16L1 + ATG5 + ATG12 activates MAP1LC3A/132241878 [MAP1LC].
* MYD88 indirectly activates TBK1.
* RRAGA group (RRAGA, RRAGB, RRAGC, RRAGD, 132228476 [RRAGA_B]) activates MTOR/RPTOR/AKT1S1.
* 1-Phosphatidyl-1D-myo-inositol 3-phosphate binds WIPI1/WIPI2.
* WIPI1/WIPI2 binds TECPR1.
* TECPR1 binds ATG5.
* MAP1LC3A/132241878 [MAP1LC] binds SQSTM1 and CALCOCO2.
* CALCOCO2 binds RPS27A group (RPS27A, UBB, UBC, 132228097 [RP-L40e], 132228485 [RP-L40e], 132215157 [RP-S27Ae], 132242709 [UBB_C]) and SEPTIN2 group (SEPTIN2, SEPTIN9, SEPTIN3, SEPTIN12, SEPTIN11, SEPTIN6, SEPTIN8, SEPTIN7, 132219580 [SEPT7]).
* SQSTM1 binds RPS27A group and SEPTIN2 group.
* 132235107 [C3]/132235108 [C3] is linked to ATG16L1 (relation type not given).
* ATG16L1 is linked to MAP1LC3A/132241878 [MAP1LC] (relation type not given).
* FNBP1/FNBP1L indirectly inhibits SQSTM1 and CALCOCO2.
* NAIP activates NLRC4.
* NLRC4 activates the complex of PYCARD + CASP1.
* GLMN inhibits NLRP3 and NLRC4.
* NLRP3 activates the complex of PYCARD + CASP1.
* CASP1 activates IL1B and IL18.

Genes:
* HK2 (132213166): hexokinase [K00844; EC 2.7.1.1]
* HK1 (132214882): hexokinase [K00844; EC 2.7.1.1]
* HKDC1 (132214883): hexokinase [K00844; EC 2.7.1.1]
* HK3 (132235583): hexokinase [K00844; EC 2.7.1.1]
* PIK3C3 (132239976): phosphatidylinositol 3-kinase catalytic subunit type 3 isoform X1 [K00914; EC 2.7.1.137]
* PIK3CB (132215517): phosphatidylinositol 4,5-bisphosphate 3-kinase catalytic subunit beta isoform isoform X1 [K00922; EC 2.7.1.153]
* PIK3CA (132230128): phosphatidylinositol 4,5-bisphosphate 3-kinase catalytic subunit alpha isoform isoform X1 [K00922; EC 2.7.1.153]
* PIK3CD (132231710): phosphatidylinositol 4,5-bisphosphate 3-kinase catalytic subunit delta isoform isoform X1 [K00922; EC 2.7.1.153]
* PLCG1 (132239948): 1-phosphatidylinositol 4,5-bisphosphate phosphodiesterase gamma-1 isoform X1 [K01116; EC 3.1.4.11]
* CAPN1 (132241431): calpain-1 [K01367; EC 3.4.22.52]
* CASP1 (132241716): caspase 1 [K01370; EC 3.4.22.36]
* BAX (132216620): apoptosis regulator BAX [K02159]
* BCL2 (132239657): apoptosis regulator Bcl-2 isoform X1 [K02161]
* NFKB1 (132215694): nuclear factor NF-kappa-B p105 subunit isoform X1 [K02580]
* NFKBIB (132216920): NF-kappa-B inhibitor beta isoform X1 [K02581]
* PIK3R3 (132231240): phosphatidylinositol 3-kinase regulatory subunit gamma isoform X1 [K02649]
* PIK3R1 (132233575): phosphatidylinositol 3-kinase regulatory subunit alpha isoform X1 [K02649]
* PIK3R2 (132234815): phosphatidylinositol 3-kinase regulatory subunit beta [K02649]
* RIPK1 (132230664): receptor-interacting serine/threonine-protein kinase 1 [K02861; EC 2.7.11.1]
* 132228097: polyubiquitin-like [K02927]
* 132228485: ubiquitin-ribosomal protein eL40 fusion protein-like [K02927]
* RPS27A (132213357): ubiquitin-small subunit ribosomal protein S27Ae [K02977]
* 132215157: ubiquitin-small subunit ribosomal protein S27Ae [K02977]
* GSK3B (132230375): glycogen synthase kinase-3 beta isoform X1 [K03083; EC 2.7.11.26]
* 132212999: S-phase kinase-associated protein 1-like [K03094]
* 132213002: S-phase kinase-associated protein 1-like [K03094]
* 132213764: S-phase kinase-associated protein 1-like [K03094]
* 132213774: S-phase kinase-associated protein 1-like [K03094]
* TNF (132236583): tumor necrosis factor [K03156]
* TNFRSF1A (132227181): tumor necrosis factor receptor superfamily member 1A [K03158]
* TRADD (132217491): tumor necrosis factor receptor type 1-associated DEATH domain protein [K03171]
* TRAF2 (132212630): TNF receptor-associated factor 2 [K03173; EC 2.3.2.27]
* TRAF6 (132241254): TNF receptor-associated factor 6 isoform X1 [K03175; EC 2.3.2.27]
* BTRC (132214253): F-box and WD-40 domain protein 1/11 [K03362]
* FBXW11 (132235961): F-box and WD-40 domain protein 1/11 [K03362]
* CAPN2 (132222451): calpain-2 catalytic subunit isoform X1 [K03853; EC 3.4.22.53]
* 132216300: E3 ubiquitin-protein ligase RBX1 [K03868; EC 2.3.2.32]
* 132217262: E3 ubiquitin-protein ligase RBX1 [K03868; EC 2.3.2.32]
* RBX1 (132226912): E3 ubiquitin-protein ligase RBX1 [K03868; EC 2.3.2.32]
* 132234256: E3 ubiquitin-protein ligase RBX1 [K03868; EC 2.3.2.32]
* 132240300: E3 ubiquitin-protein ligase RBX1 [K03868; EC 2.3.2.32]
* 132235107: complement C3-like isoform X1 [K03990]
* 132235108: complement C3-like [K03990]
* EGFR (132211195): epidermal growth factor receptor isoform X1 [K04361; EC 2.7.10.1]
* MAPK1 (132222289): mitogen-activated protein kinase 1 [K04371; EC 2.7.11.24]
* MAPK3 (132232782): mitogen-activated protein kinase 3 [K04371; EC 2.7.11.24]
* IL1R1 (132212977): LOW QUALITY PROTEIN: interleukin-1 receptor type 1 [K04386]
* CD14 (132235729): monocyte differentiation antigen CD14 [K04391]
* 132217017: Ras-related C3 botulinum toxin substrate 1 [K04392]
* RAC1 (132236015): ras-related C3 botulinum toxin substrate 1 isoform X1 [K04392]
* CDC42 (132231564): cell division control protein 42 homolog isoform X1 [K04393]
* 132231587: cell division control protein 42 [K04393]
* TAB1 (132226940): TAK1-binding protein 1 [K04403]
* TAB2 (132236801): TGF-beta-activated kinase 1 and MAP3K7-binding protein 2 isoform X1 [K04404]
* MAP3K7 (132237065): mitogen-activated protein kinase kinase kinase 7 isoform X1 [K04427; EC 2.7.11.25]
* CRK (132218258): adapter molecule crk isoform X1 [K04438]
* CRKL (132221880): crk-like protein [K04438]
* MAPK8 (132214715): mitogen-activated protein kinase 8 isoform X1 [K04440; EC 2.7.11.24]
* MAPK10 (132216708): mitogen-activated protein kinase 10 isoform X1 [K04440; EC 2.7.11.24]
* MAPK9 (132234601): mitogen-activated protein kinase 9 isoform X1 [K04440; EC 2.7.11.24]
* MAPK11 (132226843): mitogen-activated protein kinase 11 isoform X1 [K04441; EC 2.7.11.24]
* MAPK12 (132226858): mitogen-activated protein kinase 12 isoform X1 [K04441; EC 2.7.11.24]
* MAPK13 (132237408): mitogen-activated protein kinase 13 [K04441; EC 2.7.11.24]
* MAPK14 (132237411): mitogen-activated protein kinase 14 isoform X1 [K04441; EC 2.7.11.24]
* RPS6KA5 (132230524): ribosomal protein S6 kinase alpha-5 isoform X1 [K04445; EC 2.7.11.1]
* JUN (132231012): transcription factor Jun [K04448]
* TP53 (132218058): cellular tumor antigen p53 isoform X1 [K04451]
* AKT2 (132216889): RAC-beta serine/threonine-protein kinase [K04456; EC 2.7.11.1]
* AKT3 (132222407): RAC-gamma serine/threonine-protein kinase isoform X1 [K04456; EC 2.7.11.1]
* AKT1 (132228444): LOW QUALITY PROTEIN: RAC-alpha serine/threonine-protein kinase [K04456; EC 2.7.11.1]
* 132234607: RAC serine/threonine-protein kinase [K04456; EC 2.7.11.1]
* CHUK (132214229): inhibitor of nuclear factor kappa-B kinase subunit alpha isoform X1 [K04467; EC 2.7.11.10]
* RHOA (132215861): transforming protein RhoA [K04513]
* 132216059: Ras homolog gene family, member A [K04513]
* 132240692: Ras homolog gene family, member A [K04513]
* ROCK1 (132239734): rho-associated protein kinase 1 isoform X1 [K04514; EC 2.7.11.39]
* IL1B (132213110): interleukin-1 beta [K04519]
* BCL2L1 (132239491): bcl-2-like protein 1 [K04570]
* 132228678: LOW QUALITY PROTEIN: ribosomal protein S6 kinase beta-2-like [K04688; EC 2.7.11.1]
* 132228679: LOW QUALITY PROTEIN: ribosomal protein S6 kinase beta-2-like [K04688; EC 2.7.11.1]
* RPS6KB2 (132241334): ribosomal protein S6 kinase beta-2 isoform X1 [K04688; EC 2.7.11.1]
* ATM (132240592): serine-protein kinase ATM isoform X1 [K04728; EC 2.7.11.1]
* MYD88 (132215714): myeloid differentiation primary response protein MyD88 isoform X1 [K04729]
* NFKBIA (132241763): NF-kappa-B inhibitor alpha [K04734]
* RELA (132241412): transcription factor p65 isoform X1 [K04735]
* ITPR1 (132215779): inositol 1,4,5-trisphosphate receptor type 1 isoform X1 [K04958]
* ITPR2 (132227391): inositol 1,4,5-trisphosphate receptor type 2 isoform X1 [K04959]
* ITPR3 (132237456): inositol 1,4,5-trisphosphate receptor type 3 [K04960]
* TBK1 (132227867): serine/threonine-protein kinase TBK1 isoform X1 [K05410; EC 2.7.11.10]
* IRF3 (132216202): interferon regulatory factor 3 isoform X1 [K05411]
* IFNB1 (132212752): interferon beta [K05415]
* CSF2 (132234319): granulocyte-macrophage colony-stimulating factor [K05427]
* IL18 (132240553): interleukin 18 [K05482]
* ACTG1 (132219202): actin, cytoplasmic 2 [K05692]
* ACTB (132236028): actin, cytoplasmic 1 [K05692]
* ACTN4 (132216931): alpha-actinin-4 isoform X1 [K05699]
* ACTN1 (132232770): alpha-actinin-1 isoform X1 [K05699]
* VCL (132214806): vinculin isoform X1 [K05700]
* SRC (132239597): proto-oncogene tyrosine-protein kinase Src isoform X1 [K05704; EC 2.7.10.2]
* ITGB1 (132243125): integrin beta-1 isoform X1 [K05719]
* PTK2 (132219787): focal adhesion kinase 1 isoform X1 [K05725; EC 2.7.10.2]
* BCAR1 (132217325): breast cancer anti-estrogen resistance protein 1 isoform X1 [K05726]
* DIAPH1 (132235774): diaphanous 1 [K05740]
* WASF2 (132231456): actin-binding protein WASF2 isoform X1 [K05748]
* WASF1 (132237002): actin-binding protein WASF1 isoform X1 [K05753]
* ARPC5L (132212379): actin related protein 2/3 complex, subunit 5 [K05754]
* ARPC5 (132220941): actin related protein 2/3 complex, subunit 5 [K05754]
* ARPC4 (132215388): actin related protein 2/3 complex, subunit 4 [K05755]
* ARPC3 (132222080): actin related protein 2/3 complex, subunit 3 [K05756]
* ARPC1B (132232301): actin related protein 2/3 complex, subunit 1A/1B [K05757]
* ARPC1A (132232302): actin related protein 2/3 complex, subunit 1A/1B [K05757]
* 132242522: actin related protein 2/3 complex, subunit 1A/1B [K05757]
* ARPC2 (132238232): actin related protein 2/3 complex, subunit 2 [K05758]
* PFN4 (132213834): profilin-4 [K05759]
* PFN1 (132218151): profilin-1 [K05759]
* PFN2 (132230553): profilin-2 isoform X1 [K05759]
* PFN3 (132234313): profilin-3 [K05759]
* PXN (132221903): paxillin isoform X1 [K05760]
* PLCD1 (132215711): 1-phosphatidylinositol 4,5-bisphosphate phosphodiesterase delta-1 [K05857; EC 3.1.4.11]
* PLCD3 (132218763): 1-phosphatidylinositol 4,5-bisphosphate phosphodiesterase delta-3 isoform X1 [K05857; EC 3.1.4.11]
* PLCD4 (132238237): 1-phosphatidylinositol 4,5-bisphosphate phosphodiesterase delta-4 isoform X1 [K05857; EC 3.1.4.11]
* PLCB2 (132239051): 1-phosphatidylinositol 4,5-bisphosphate phosphodiesterase beta-2 [K05858; EC 3.1.4.11]
* PLCB4 (132239361): 1-phosphatidylinositol 4,5-bisphosphate phosphodiesterase beta-4 isoform X1 [K05858; EC 3.1.4.11]
* PLCB1 (132239363): 1-phosphatidylinositol 4,5-bisphosphate phosphodiesterase beta-1 isoform X1 [K05858; EC 3.1.4.11]
* PLCB3 (132241471): 1-phosphatidylinositol 4,5-bisphosphate phosphodiesterase beta-3 [K05858; EC 3.1.4.11]
* PLCG2 (132217215): 1-phosphatidylinositol 4,5-bisphosphate phosphodiesterase gamma-2 isoform X1 [K05859; EC 3.1.4.11]
* PLCE1 (132214156): 1-phosphatidylinositol 4,5-bisphosphate phosphodiesterase epsilon-1 isoform X1 [K05860; EC 3.1.4.11]
* PLCZ1 (132226057): 1-phosphatidylinositol 4,5-bisphosphate phosphodiesterase zeta-1 [K05861; EC 3.1.4.11]
* VDAC1 (132235649): voltage-dependent anion channel protein 1 [K05862]
* PPID (132235417): peptidyl-prolyl isomerase D [K05864; EC 5.2.1.8]
* PRKCD (132215291): novel protein kinase C delta type [K06068; EC 2.7.11.13]
* HCLS1 (132230363): cortactin [K06106]
* CTTN (132241807): cortactin [K06106]
* CD44 (132241264): CD44 antigen isoform X1 [K06256]
* TLN1 (132212126): talin-1 isoform X1 [K06271]
* TLN2 (132236077): talin-2 isoform X1 [K06271]
* ILK (132240917): integrin-linked protein kinase [K06272; EC 2.7.11.1]
* ITGA5 (132227705): integrin alpha-5 [K06484]
* MDM2 (132227896): E3 ubiquitin-protein ligase Mdm2 [K06643; EC 2.3.2.27]
* UBE2D3 (132215655): ubiquitin-conjugating enzyme E2 D3 isoform X1 [K06689; EC 2.3.2.23]
* FOXO1 (132228314): forkhead box protein O1 [K07201]
* MTOR (132231688): serine/threonine-protein kinase mTOR [K07203; EC 2.7.11.1]
* RPTOR (132219190): regulatory associated protein of mTOR [K07204]
* IKBKB (132228611): inhibitor of nuclear factor kappa-B kinase subunit beta isoform X1 [K07209; EC 2.7.11.10]
* IKBKG (132224109): NF-kappa-B essential modulator isoform X1 [K07210]
* BCL10 (132230883): B-cell lymphoma/leukemia 10 [K07368]
* MALT1 (132239635): mucosa-associated lymphoid tissue lymphoma translocation protein 1 isoform X1 [K07369; EC 3.4.22.-]
* ARF1 (132234640): ADP-ribosylation factor 1 [K07937]
* ARF6 (132235101): ADP-ribosylation factor 6 [K07941]
* PIK3R4 (132215570): phosphoinositide-3-kinase, regulatory subunit 4 [K08333; EC 2.7.11.1]
* 132222384: beclin-2-like [K08334]
* ATG12 (132233336): ubiquitin-like protein ATG12 isoform X1 [K08336]
* ATG5 (132237036): autophagy protein 5 isoform X1 [K08339]
* CAPNS1 (132216960): calpain, small subunit 1 [K08583]
* NOD1 (132243093): nucleotide-binding oligomerization domain-containing protein 1 [K08727]
* CYCS (132243042): cytochrome c [K08738]
* UBB (132217953): ubiquitin B/C [K08770]
* UBC (132221809): ubiquitin B/C [K08770]
* 132242709: ubiquitin B/C [K08770]
* GSK3A (132216825): glycogen synthase kinase 3 alpha [K08822; EC 2.7.11.26]
* RIPK2 (132220040): receptor-interacting serine/threonine-protein kinase 2 [K08846; EC 2.7.11.1]
* FOXO3 (132237018): forkhead box protein O3 [K09408]
* TRAF5 (132221193): TNF receptor-associated factor 5 isoform X1 [K09849]
* CXCL8 (132239435): interleukin-8 [K10030]
* TLR4 (132212331): toll-like receptor 4 [K10160]
* TLR5 (132222596): toll-like receptor 5 [K10168]
* MYL2 (132221766): myosin regulatory light chain 2, ventricular/cardiac muscle isoform [K10351]
* MAP1LC3A (132239545): microtubule-associated protein 1 light chain [K10435]
* 132241878: microtubule-associated protein 1 light chain [K10435]
* RBCK1 (132239467): RanBP-type and C3HC4-type zinc finger-containing protein 1 [K10630; EC 2.3.2.31]
* 132220578: histone H3-like [K11253]
* CBX3 (132243050): chromobox protein 3 [K11586]
* RNF31 (132240851): E3 ubiquitin-protein ligase RNF31 [K11974; EC 2.3.2.31]
* FOXO4 (132224989): forkhead box protein O4 [K12358]
* ELMO1 (132211186): engulfment and cell motility protein 1 [K12366]
* CCL5 (132218781): C-C motif chemokine 5 [K12499]
* STING1 (132235717): stimulator of interferon genes protein isoform X1 [K12654]
* MYL5 (132222759): myosin light chain 5 [K12753]
* MYL7 (132211551): myosin regulatory light chain 2, atrial isoform isoform X1 [K12754]
* MYL9 (132239578): myosin regulatory light polypeptide 9 [K12755]
* MYL10 (132233231): myosin regulatory light chain 10 isoform X1 [K12756]
* 132239766: myosin regulatory light chain 12 [K12757]
* 132239767: myosin regulatory light chain 12 [K12757]
* MYL11 (132232753): myosin regulatory light chain 11 [K12758]
* ARHGEF2 (132220715): Rho guanine nucleotide exchange factor 2 [K12791]
* TAB3 (132224492): TGF-beta-activated kinase 1 and MAP3K7-binding protein 3 isoform X1 [K12793]
* PYCARD (132232703): apoptosis-associated speck-like protein containing a CARD [K12799]
* NLRP3 (132234079): NACHT, LRR and PYD domains-containing protein 3 [K12800]
* NLRC4 (132213489): NLR family CARD domain-containing protein 4 [K12805]
* NAIP (132233555): baculoviral IAP repeat-containing protein 1 [K12807]
* 132213801: splicing factor U2AF 35 kDa subunit [K12836]
* U2AF1 (132229921): splicing factor U2AF 35 kDa subunit [K12836]
* DOCK1 (132214445): dedicator of cytokinesis protein 1 isoform X1 [K13708]
* SQSTM1 (132234600): sequestosome-1 [K14381]
* BNIP3 (132214433): BCL2/adenovirus E1B 19 kDa protein-interacting protein 3 [K15464]
* AKT1S1 (132216220): proline-rich AKT1 substrate 1 [K16184]
* RRAGA (132211889): Ras-related GTP-binding protein A/B [K16185]
* RRAGB (132225048): Ras-related GTP-binding protein A/B [K16185]
* 132228476: Ras-related GTP-binding protein A/B [K16185]
* RRAGC (132231277): Ras-related GTP-binding protein C/D [K16186]
* RRAGD (132237083): Ras-related GTP-binding protein C/D [K16186]
* SEPTIN9 (132219150): septin 3/9/12 [K16938]
* SEPTIN3 (132225809): septin 3/9/12 [K16938]
* SEPTIN12 (132233050): septin 3/9/12 [K16938]
* SEPTIN11 (132217501): septin 6/8/11 [K16939]
* SEPTIN6 (132224978): septin 6/8/11 [K16939]
* SEPTIN8 (132235634): septin 6/8/11 [K16939]
* SEPTIN2 (132238440): septin 2 [K16942]
* SEPTIN7 (132211179): septin 7 [K16944]
* 132219580: septin 7 [K16944]
* ACTR2 (132213286): actin-related protein 2 [K17260]
* ROCK2 (132213639): rho-associated protein kinase 2 [K17388; EC 2.7.11.39]
* CGAS (132237157): cyclic GMP-AMP synthase [K17834; EC 2.7.7.86]
* FOXO6 (132231146): forkhead box protein O6 [K17847]
* ATG14 (132234343): beclin 1-associated autophagy-related key regulator [K17889]
* ATG16L1 (132238373): autophagy-related protein 16-1 [K17890]
* WIPI1 (132218621): autophagy-related protein 18 [K17908]
* WIPI2 (132236034): autophagy-related protein 18 [K17908]
* TECPR1 (132235995): tectonin beta-propeller repeat-containing protein 1 [K17988]
* PRKCE (132213400): novel protein kinase C epsilon type [K18050; EC 2.7.11.13]
* PRKCQ (132215459): protein kinase C theta type isoform X1 [K18052; EC 2.7.11.13]
* CYTH2 (132216635): cytohesin [K18441]
* CYTH1 (132219165): cytohesin [K18441]
* CYTH4 (132227005): cytohesin [K18441]
* CYTH3 (132236011): cytohesin [K18441]
* ACTR3 (132238695): actin-related protein 3 [K18584]
* ACTR3B (132242591): actin-related protein 3 [K18584]
* ELMO2 (132239868): engulfment and cell motility protein 2 [K18985]
* FNBP1 (132212481): formin-binding protein 1 [K20121]
* FNBP1L (132230808): formin-binding protein 1 [K20121]
* SHARPIN (132219845): shank-associated RH domain-interacting protein [K20894]
* CALCOCO2 (132218869): calcium-binding and coiled-coil domain-containing protein 2 [K21348]
* GLMN (132230807): glomulin [K23345]
* WASL (132242711): actin nucleation-promoting factor WASL [K23612]
* TIFA (132234543): TRAF-interacting protein with FHA domain-containing protein A [K23826]
* TNIP1 (132235858): TNFAIP3-interacting protein 1 [K23829]
